# Taurine and hypotaurine metabolism - Hyla sarda (Sardinian treefrog)
KEGG pathway hsq00430
Organism: Hyla sarda (Sardinian treefrog) (Eukaryotes > Animals > Amphibians > Anura)
Genes are placed on KEGG's reference pathway by orthology. The organism may not use every step.
Only part of this genome's gene assignments is listed here.
Class: Metabolism > Metabolism of other amino acids

[Reactions]
L-Cysteate => Taurine. L-Cysteate <=> Taurine + CO2 (R01682, EC 4.1.1.15). Catalysed by glutamate decarboxylase: GAD2 (130273095), GAD1 (130284220).
3-Sulfino-L-alanine => Hypotaurine. 3-Sulfino-L-alanine <=> Hypotaurine + CO2 (R02466, EC 4.1.1.15). Catalysed by glutamate decarboxylase: GAD2, GAD1.
